One subsystem of Chlorella Ohadii GEM (fayazsoleymani/c_ohadii_GEM), a genome-scale metabolic model of Chlorella ohadii: 3 reactions and 4 genes.

1. donor:hydrogen-peroxide oxidoreductase
   5-hydroxy-coniferyl-alcohol -> 5-Hydroxy-guaiacyl lignin  (cytoplasm)
   Genes: KAI7836612.1

2. Coniferyl aldehyde:NAD oxidoreductase_mitochondrion
   H+ + NADH + ferulate -> H2O + NAD+ + coniferaldehyde  (mitochondrion)
   Genes: KAI7838277.1 or KAI7843054.1 or KAI7845087.1

3. sinapoyl aldehyde:NAD oxidoreductase
   NAD+ + sinapaldehyde + H2O -> NADH + sinapate + H+  (cytoplasm)
   Genes: KAI7838277.1 or KAI7843054.1 or KAI7845087.1 Closed in the default model.

Genes: KAI7836612.1, KAI7838277.1, KAI7843054.1, KAI7845087.1

Subsystem: Phenylpropanoid biosynthesis